Pathway: Glycerophospholipid metabolism - Candidatus Odyssella acanthamoebae
KEGG pathway paca00564
Organism: Candidatus Odyssella acanthamoebae (Prokaryotes > Bacteria > Alphaproteobacteria > Odyssella)
Genes are placed on KEGG's reference pathway by orthology. The organism may not use every step.
Class: Metabolism > Lipid metabolism

[Phosphatidylethanolamine (PE) biosynthesis, PA => PS => PE (module M00093, partly present)]
1) Phosphatidate => CDP-diacylglycerol. CTP + Phosphatidate <=> Diphosphate + CDP-diacylglycerol (R01799, EC 2.7.7.41). Catalysed by phosphatidate cytidylyltransferase: ID47_03040.
2) CDP-diacylglycerol => Phosphatidylserine. Reaction R01800. No gene is listed for this step.
3) Phosphatidylserine => Phosphatidylethanolamine. Phosphatidylserine <=> Phosphatidylethanolamine + CO2 (R02055, EC 4.1.1.65). Catalysed by phosphatidylserine decarboxylase: ID47_03670.

[Further reactions]
  sn-Glycerol 3-phosphate <=> Glycerone phosphate. sn-Glycerol 3-phosphate + NAD+ <=> Glycerone phosphate + NADH + H+ (R00842, EC 1.1.1.94). Catalysed by glycerol-3-phosphate dehydrogenase (NAD(P)+): ID47_10710.
  sn-Glycerol 3-phosphate <=> Glycerone phosphate. sn-Glycerol 3-phosphate + NADP+ <=> Glycerone phosphate + NADPH + H+ (R00844, EC 1.1.1.94). Catalysed by glycerol-3-phosphate dehydrogenase (NAD(P)+): ID47_10710.
  sn-Glycerol 3-phosphate <=> Glycerone phosphate. sn-Glycerol 3-phosphate + FAD <=> Glycerone phosphate + FADH2 (R00848, EC 1.1.5.3). Catalysed by glycerol-3-phosphate dehydrogenase subunit C: ID47_10740.
  sn-Glycerol 3-phosphate => 1-Acyl-sn-glycerol 3-phosphate. Acyl phosphate + sn-Glycerol 3-phosphate <=> 1-Acyl-sn-glycerol 3-phosphate + Orthophosphate (R12241, EC 2.3.1.275). Catalysed by acyl phosphate:glycerol-3-phosphate acyltransferase: ID47_01865.
  2-Acyl-sn-glycero-3-phosphoethanolamine => Phosphatidylethanolamine. Acyl-[acyl-carrier protein] + 2-Acyl-sn-glycero-3-phosphoethanolamine <=> Acyl-carrier protein + Phosphatidylethanolamine (R04864, EC 2.3.1.40). Catalysed by acyl-[acyl-carrier-protein]-phospholipid O-acyltransferase / long-chain-fatty-acid--[acyl-carrier-protein] ligase: ID47_11790.
  Phosphatidylglycerophosphate => Phosphatidylglycerol. Phosphatidylglycerophosphate + H2O <=> Phosphatidylglycerol + Orthophosphate (R02029, EC 3.1.3.27). Catalysed by phosphatidylglycerophosphatase A: ID47_04105.
  CDP-diacylglycerol + Phosphatidylglycerol => Cardiolipin. Phosphatidylglycerol + CDP-diacylglycerol <=> Cardiolipin + CMP (R02030, EC 2.7.8.41). Catalysed by cardiolipin synthase (CMP-forming): ID47_03140, ID47_03915.

[Other genes on the map]
  ID47_10370: hypothetical protein [K01048; EC 3.1.1.5]
